Lipid metabolism > lipid droplet-associated activities > associated factor (LDAP)
Triticum turgidum, MapMan bin assignment (PLAZA 5.0)

Identifier: 5.9.5
Parent bin: Lipid metabolism > lipid droplet-associated activities

Genes assigned to this bin (4):
TRITD2Bv1G040320, TRITD1Bv1G050280, TRITD1Av1G037730, TRITD2Av1G031290
